Organism: Maribellus comscasis. Proteins placed by automatic annotation (unreviewed entries).

Member: thymidylate synthase (EC 2.1.1.45). Genes: thyA (GM418_09505, A0A6I6K1W0)
  dUMP + (6R)-5,10-methylene-5,6,7,8-tetrahydrofolate = 7,8-dihydrofolate + dTMP [RHEA:12104]

Pathway: dTTP biosynthesis (pyrimidine metabolism) in Maribellus comscasis.
